Solute transport > channels > VIC superfamily
Helianthus annuus, MapMan bin assignment (PLAZA 5.0)

Identifier: 24.3.2
Parent bin: Solute transport > channels
Child terms with annotated genes: Solute transport > channels > VIC superfamily > voltage-gated calcium cation channel (TPC) (2); Solute transport > channels > VIC superfamily > voltage-gated potassium cation channel (AKT/SKOR/GORK) (13); Solute transport > channels > VIC superfamily > voltage-gated potassium cation channel (TPK/KCO) (12); Solute transport > channels > VIC superfamily > cyclic nucleotide-gated cation channel (CNGC) (30); Solute transport > channels > VIC superfamily > cation channel (DMI1) (3)

Solute transport > channels > VIC superfamily > voltage-gated calcium cation channel (TPC) (2):
HanXRQChr10g0297111, HanXRQChr06g0179591

Solute transport > channels > VIC superfamily > voltage-gated potassium cation channel (AKT/SKOR/GORK) (13):
HanXRQChr07g0188101, HanXRQChr10g0313011, HanXRQChr07g0197351, HanXRQChr06g0179901, HanXRQChr04g0116431, HanXRQChr10g0298151, HanXRQChr17g0539411, HanXRQChr10g0316741, HanXRQChr16g0513861, HanXRQChr15g0481971, HanXRQChr14g0444861, HanXRQChr08g0227411, HanXRQChr16g0532871

Solute transport > channels > VIC superfamily > voltage-gated potassium cation channel (TPK/KCO) (12):
HanXRQChr10g0285681, HanXRQChr04g0102761, HanXRQChr13g0408131, HanXRQChr08g0231201, HanXRQChr16g0525701, HanXRQChr08g0233341, HanXRQChr03g0077911, HanXRQChr05g0161831, HanXRQChr05g0161841, HanXRQChr17g0546841, HanXRQChr10g0285111, HanXRQChr01g0020651

Solute transport > channels > VIC superfamily > cyclic nucleotide-gated cation channel (CNGC) (30):
HanXRQChr02g0031401, HanXRQChr02g0031411, HanXRQChr02g0033941, HanXRQChr02g0033961, HanXRQChr02g0052351, HanXRQChr02g0055861, HanXRQChr03g0065361, HanXRQChr03g0071771, HanXRQChr03g0077231, HanXRQChr03g0080851, HanXRQChr03g0093421, HanXRQChr04g0101581, HanXRQChr05g0136531, HanXRQChr06g0181961, HanXRQChr07g0195301, HanXRQChr07g0206541, HanXRQChr09g0246101, HanXRQChr09g0246121, HanXRQChr09g0265931, HanXRQChr12g0357611, HanXRQChr13g0400111, HanXRQChr13g0411401, HanXRQChr14g0432711, HanXRQChr14g0432721, HanXRQChr14g0448691,
HanXRQChr14g0452651, HanXRQChr14g0462931, HanXRQChr17g0562711, HanXRQChr17g0562721, HanXRQChr17g0562741

Solute transport > channels > VIC superfamily > cation channel (DMI1) (3):
HanXRQChr01g0023321 HanXRQChr06g0181371 HanXRQChr12g0381191
